Pantothenate and CoA biosynthesis - Xylanimonas protaetiae
KEGG pathway xya00770
Organism: Xylanimonas protaetiae (Prokaryotes > Bacteria > Actinomycetota > Xylanimonas)
Derived from the reference map by orthology, which does not show that the pathway is active here.
Class: Metabolism > Metabolism of cofactors and vitamins

Pantothenate biosynthesis, valine/L-aspartate => pantothenate (module M00119, complete in this genome)
1. L-Valine <=> 3-Methyl-2-oxobutanoic acid. L-Valine + 2-Oxoglutarate <=> 3-Methyl-2-oxobutanoic acid + L-Glutamate (R01214, EC 2.6.1.42). Catalysed by branched-chain amino acid aminotransferase: ET471_00370, ET471_15155.
2. 3-Methyl-2-oxobutanoic acid => 2-Dehydropantoate. 5,10-Methylenetetrahydrofolate + 3-Methyl-2-oxobutanoic acid + H2O <=> Tetrahydrofolate + 2-Dehydropantoate (R01226, EC 2.1.2.11). Catalysed by 3-methyl-2-oxobutanoate hydroxymethyltransferase: panB (ET471_14780).
3. 2-Dehydropantoate <=> (R)-Pantoate. (R)-Pantoate + NADP+ <=> 2-Dehydropantoate + NADPH + H+ (R02472, EC 1.1.1.169). Catalysed by 2-dehydropantoate 2-reductase: ET471_17085.
4. New starting compound: L-Aspartate => beta-Alanine. L-Aspartate <=> beta-Alanine + CO2 (R00489, EC 4.1.1.11). Catalysed by aspartate 1-decarboxylase: ET471_14785.
5. (R)-Pantoate + beta-Alanine => Pantothenate. ATP + (R)-Pantoate + beta-Alanine <=> AMP + Diphosphate + Pantothenate (R02473, EC 6.3.2.1). Catalysed by pantoate--beta-alanine ligase: ET471_14790.

Coenzyme A biosynthesis, pantothenate => CoA (module M00120, complete in this genome)
1. Pantothenate => D-4'-Phosphopantothenate. ATP + Pantothenate <=> ADP + D-4'-Phosphopantothenate (R03018, EC 2.7.1.33). Catalysed by type I pantothenate kinase: ET471_08760.
2. D-4'-Phosphopantothenate => (R)-4'-Phosphopantothenoyl-L-cysteine. CTP + D-4'-Phosphopantothenate + L-Cysteine <=> CMP + Diphosphate + (R)-4'-Phosphopantothenoyl-L-cysteine (R04231, EC 6.3.2.5). Catalysed by phosphopantothenoylcysteine decarboxylase / phosphopantothenate---cysteine ligase: coaBC (ET471_14410).
3. (R)-4'-Phosphopantothenoyl-L-cysteine => Pantetheine 4'-phosphate. (R)-4'-Phosphopantothenoyl-L-cysteine <=> Pantetheine 4'-phosphate + CO2 (R03269, EC 4.1.1.36). Catalysed by phosphopantothenoylcysteine decarboxylase / phosphopantothenate---cysteine ligase: coaBC.
4. Pantetheine 4'-phosphate <=> Dephospho-CoA. ATP + Pantetheine 4'-phosphate <=> Diphosphate + Dephospho-CoA (R03035, EC 2.7.7.3). Catalysed by pantetheine-phosphate adenylyltransferase: ET471_17255.
5. Dephospho-CoA => CoA. ATP + Dephospho-CoA <=> ADP + CoA (R00130, EC 2.7.1.24). Catalysed by dephospho-CoA kinase: ET471_13380.

Further reactions
  CoA + Apo-[acyl-carrier protein] => Acyl-carrier protein + Adenosine 3',5'-bisphosphate. CoA + Apo-[acyl-carrier protein] <=> Adenosine 3',5'-bisphosphate + Acyl-carrier protein (R01625, EC 2.7.8.7, 2.7.8.-). Catalysed by holo-[acyl-carrier protein] synthase: ET471_08775; 4'-phosphopantetheinyl transferase: ET471_07425, ET471_15535.
  Pyruvate => (S)-2-Acetolactate. (S)-2-Acetolactate + CO2 <=> 2 Pyruvate (R00226, EC 2.2.1.6). Catalysed by acetolactate synthase I/II/III large subunit: ET471_00395; acetolactate synthase I/III small subunit: ilvN (ET471_00390).
  (S)-2-Acetolactate => (R)-2,3-Dihydroxy-3-methylbutanoate. (R)-2,3-Dihydroxy-3-methylbutanoate + NADP+ <=> (S)-2-Acetolactate + NADPH + H+ (R04439, EC 1.1.1.86). Catalysed by ketol-acid reductoisomerase: ilvC (ET471_00385).
  (R)-2,3-Dihydroxy-3-methylbutanoate => 3-Methyl-2-oxobutanoic acid. (R)-2,3-Dihydroxy-3-methylbutanoate <=> 3-Methyl-2-oxobutanoic acid + H2O (R04441, EC 4.2.1.9). Catalysed by dihydroxy-acid dehydratase: ilvD (ET471_00405), ET471_00410.
  Pantetheine => Pantetheine 4'-phosphate. ATP + Pantetheine <=> ADP + Pantetheine 4'-phosphate (R02971, EC 2.7.1.33). Catalysed by type I pantothenate kinase: ET471_08760.
  N-((R)-Pantothenoyl)-L-cysteine => (R)-4'-Phosphopantothenoyl-L-cysteine. ATP + N-((R)-Pantothenoyl)-L-cysteine <=> ADP + (R)-4'-Phosphopantothenoyl-L-cysteine (R04391, EC 2.7.1.33). Catalysed by type I pantothenate kinase: ET471_08760.

Modules complete in this genome
  Valine/isoleucine biosynthesis, pyruvate => valine / 2-oxobutanoate => isoleucine (M00019)
  Pantothenate biosynthesis, valine/L-aspartate => pantothenate (M00119)
  Coenzyme A biosynthesis, pantothenate => CoA (M00120)
